IMP biosynthesis via de novo pathway in Vireo altiloquus

Class: Purine metabolism. Proteins placed by automatic annotation (unreviewed entries).

Sub-pathway: 5-amino-1-(5-phospho-D-ribosyl)imidazole from N(2)-formyl-N(1)-(5-phospho-D-ribosyl)glycinamide
Step 2 of 2: phosphoribosylformylglycinamidine cyclo-ligase (EC 6.3.3.1); phosphoribosylamine--glycine ligase (EC 6.3.4.13); phosphoribosylglycinamide formyltransferase 1 (EC 2.1.2.2). Genes: Gart_1 (VIRALT_R09644, A0A7K5L8A2)
  2-formamido-N(1)-(5-O-phospho-beta-D-ribosyl)acetamidine + ATP = 5-amino-1-(5-phospho-beta-D-ribosyl)imidazole + ADP + phosphate + H(+) [RHEA:23032]
  5-phospho-beta-D-ribosylamine + glycine + ATP = N(1)-(5-phospho-beta-D-ribosyl)glycinamide + ADP + phosphate + H(+) [RHEA:17453]
  N(1)-(5-phospho-beta-D-ribosyl)glycinamide + (6R)-10-formyltetrahydrofolate = N(2)-formyl-N(1)-(5-phospho-beta-D-ribosyl)glycinamide + (6S)-5,6,7,8-tetrahydrofolate + H(+) [RHEA:15053]

Sub-pathway: 5-amino-1-(5-phospho-D-ribosyl)imidazole-4-carboxamide from 5-amino-1-(5-phospho-D-ribosyl)imidazole-4-carboxylate
Step 2 of 2: adenylosuccinate lyase (EC 4.3.2.2). Genes: Adsl (VIRALT_R01483, A0A7K5L854)
  (2S)-2-[5-amino-1-(5-phospho-beta-D-ribosyl)imidazole-4-carboxamido]succinate = 5-amino-1-(5-phospho-beta-D-ribosyl)imidazole-4-carboxamide + fumarate [RHEA:23920]
  N(6)-(1,2-dicarboxyethyl)-AMP = fumarate + AMP [RHEA:16853]

Sub-pathway: IMP from 5-formamido-1-(5-phospho-D-ribosyl)imidazole-4-carboxamide
Step 1 of 1: IMP cyclohydrolase (EC 3.5.4.10); phosphoribosylaminoimidazolecarboxamide formyltransferase (EC 2.1.2.3). Genes: Atic (VIRALT_R12812, A0A7K5LS13)
  IMP + H2O = 5-formamido-1-(5-phospho-D-ribosyl)imidazole-4-carboxamide [RHEA:18445]
  (6R)-10-formyltetrahydrofolate + 5-amino-1-(5-phospho-beta-D-ribosyl)imidazole-4-carboxamide = 5-formamido-1-(5-phospho-D-ribosyl)imidazole-4-carboxamide + (6S)-5,6,7,8-tetrahydrofolate [RHEA:22192]
  10-formyldihydrofolate + 5-amino-1-(5-phospho-beta-D-ribosyl)imidazole-4-carboxamide = 5-formamido-1-(5-phospho-D-ribosyl)imidazole-4-carboxamide + 7,8-dihydrofolate [RHEA:59144]

Not placed at a step:
Other members. Genes: Airc (VIRALT_R09429, A0A7K5KTL7), Gart_0 (VIRALT_R00970, A0A7K5L863)
